Molybdopterin biosynthesis in Tolumonas osonensis

Class: Cofactor biosynthesis. Proteins placed by automatic annotation (unreviewed entries).

Member: molybdopterin synthase (EC 2.8.1.12). Genes: HNR75_000750 (A0A841G7I8)
  2 [molybdopterin-synthase sulfur-carrier protein]-C-terminal-Gly-aminoethanethioate + cyclic pyranopterin phosphate + H2O = molybdopterin + 2 [molybdopterin-synthase sulfur-carrier protein]-C-terminal Gly-Gly + 2 H(+) [RHEA:26333]
Member: molybdopterin molybdotransferase (EC 2.10.1.1). Genes: HNR75_000757 (A0A841GHR8)
  adenylyl-molybdopterin + molybdate = Mo-molybdopterin + AMP + H(+) [RHEA:35047]
Member: GTP 3',8-cyclase (EC 4.1.99.22). Genes: moaA (HNR75_000755, A0A841GN21)
  GTP + AH2 + S-adenosyl-L-methionine = (8S)-3',8-cyclo-7,8-dihydroguanosine 5'-triphosphate + 5'-deoxyadenosine + L-methionine + A + H(+) [RHEA:49576]
Member: cyclic pyranopterin monophosphate synthase (EC 4.6.1.17). Genes: moaC (HNR75_000752, A0A841GJ51)
  (8S)-3',8-cyclo-7,8-dihydroguanosine 5'-triphosphate = cyclic pyranopterin phosphate + diphosphate [RHEA:49580]
Other members. Genes: HNR75_000751 (A0A841GAB3), HNR75_000753 (A0A841GI14)
